Organism: Amnimonas aquatica. Proteins placed by automatic annotation (unreviewed entries).

Sub-pathway: (S)-malate from isocitrate
Step 2 of 2: malate synthase (EC 2.3.3.9). Genes: glcB (C5O18_04065, A0A2P6ATD2)
  glyoxylate + acetyl-CoA + H2O = (S)-malate + CoA + H(+) [RHEA:18181]

Pathway: glyoxylate cycle (carbohydrate metabolism) in Amnimonas aquatica.
